RNA processing > RNA 3'-end processing > mRNA polyadenylation > Cleavage Factor I (CF-Im) complex > component CPFS6/CFIm68
Medicago truncatula, MapMan bin assignment (PLAZA 5.0)

Identifier: 16.3.1.4.2
Parent bin: RNA processing > RNA 3'-end processing > mRNA polyadenylation > Cleavage Factor I (CF-Im) complex

Genes assigned to this bin (2):
- Medtr3g058990
- Medtr3g059000
